Riboflavin biosynthesis in [Anoxybacillus] calidus

Class: Cofactor biosynthesis. Proteins placed by automatic annotation (unreviewed entries).

Sub-pathway: 2-hydroxy-3-oxobutyl phosphate from D-ribulose 5-phosphate
Step 1 of 1: 3,4-dihydroxy-2-butanone-4-phosphate synthase (EC 4.1.99.12); GTP cyclohydrolase II (EC 3.5.4.25). Genes: ribBA (HNQ85_000336, A0A7V9YX71)
  D-ribulose 5-phosphate = (2S)-2-hydroxy-3-oxobutyl phosphate + formate + H(+) [RHEA:18457]
  GTP + 4 H2O = 2,5-diamino-6-hydroxy-4-(5-phosphoribosylamino)-pyrimidine + formate + 2 phosphate + 3 H(+) [RHEA:23704]

Sub-pathway: 5-amino-6-(D-ribitylamino)uracil from GTP
Step 2 of 4: diaminohydroxyphosphoribosylaminopyrimidine deaminase (EC 3.5.4.26); 5-amino-6-(5-phosphoribosylamino)uracil reductase (EC 1.1.1.193). Genes: HNQ85_000334 (A0A7V9YX56)
  2,5-diamino-6-hydroxy-4-(5-phosphoribosylamino)-pyrimidine + H2O + H(+) = 5-amino-6-(5-phospho-D-ribosylamino)uracil + NH4(+) [RHEA:21868]
  5-amino-6-(5-phospho-D-ribitylamino)uracil + NADP(+) = 5-amino-6-(5-phospho-D-ribosylamino)uracil + NADPH + H(+) [RHEA:17845]

Sub-pathway: riboflavin from 2-hydroxy-3-oxobutyl phosphate and 5-amino-6-(D-ribitylamino)uracil
Step 1 of 2: 6,7-dimethyl-8-ribityllumazine synthase (EC 2.5.1.78). Genes: ribH (HNQ85_000337, A0A7V9YX55)
  (2S)-2-hydroxy-3-oxobutyl phosphate + 5-amino-6-(D-ribitylamino)uracil = 6,7-dimethyl-8-(1-D-ribityl)lumazine + phosphate + 2 H2O + H(+) [RHEA:26152]
